Organism: Paenibacillus agri. Proteins placed by automatic annotation (unreviewed entries).

Other members. Genes: HPT30_06765 (A0A850EI37), HPT30_27930 (A0A850EUB9)

Pathway: L-methionine biosynthesis via salvage pathway (amino-acid biosynthesis) in Paenibacillus agri.
